A KEGG organism pathway
Organism: Bufo bufo (common toad) (Eukaryotes > Animals > Amphibians > Anura)
The steps and any description are KEGG's general ones. This genome's genes are matched to them by orthology.

[Reactions]
Thiamin monophosphate => Thiamine. Thiamin monophosphate + H2O <=> Thiamine + Orthophosphate (R02135, EC 3.1.3.1, 3.1.3.2). Catalysed by alkaline phosphatase: 120994794, 120994801, 120996905, 120999141, 120999142; low molecular weight phosphotyrosine protein phosphatase: ACP1 (120997507).
Thiamine => Thiamin diphosphate. ATP + Thiamine <=> AMP + Thiamin diphosphate (R00619, EC 2.7.6.2). Catalysed by thiamine pyrophosphokinase: TPK1 (121001572).
Thiamin diphosphate => Thiamin monophosphate. Thiamin diphosphate + H2O <=> Thiamin monophosphate + Orthophosphate (R00615, EC 3.6.1.15). Catalysed by nucleoside-triphosphatase: 120999722, 120999723.
Thiamin triphosphate => Thiamin diphosphate. Thiamin triphosphate + H2O <=> Thiamin diphosphate + Orthophosphate (R00618, EC 3.6.1.28). Catalysed by thiamine-triphosphatase: THTPA (120991480).
Thiamin diphosphate => Thiamin triphosphate. Thiamin diphosphate + ADP <=> Thiamin triphosphate + AMP (R11319, EC 2.7.4.3). Catalysed by adenylate kinase: 120977173, AK1 (120977174), AK5 (120978560), AK4 (120979637), AK7 (120981879), AK2 (120995416), AK8 (121009565).
[Enzyme]-cysteine + L-Cysteine => [Enzyme]-S-sulfanylcysteine. [Enzyme]-cysteine + L-Cysteine <=> [Enzyme]-S-sulfanylcysteine + L-Alanine (R07460, EC 2.8.1.7). Catalysed by cysteine desulfurase: NFS1 (121003172).

Name of this pathway: Thiamine metabolism - Bufo bufo (common toad)
KEGG pathway bbuf00730
Class: Metabolism > Metabolism of cofactors and vitamins
